Isoprenoid biosynthesis in Paraglaciecola psychrophila 170

Genome GCF_000347635.1 (Gammaproteobacteria); 11 of 18 orthologous groups present.

- GlpA, Glycerol-3-phosphate dehydrogenase (COG0578; EC 1.1.5.3): C427_RS04610 (WP_007636830.1, 542 aa)
  a quinone + sn-glycerol 3-phosphate = dihydroxyacetone phosphate + a quinol
- GpsA, Glycerol-3-phosphate dehydrogenase (COG0240; EC 1.1.1.94): C427_RS18980 (WP_007637062.1, 331 aa)
  (1) sn-glycerol 3-phosphate + NAD(+) = dihydroxyacetone phosphate + NADH + H(+). (2) sn-glycerol 3-phosphate + NADP(+) = dihydroxyacetone phosphate + NADPH + H(+)
- HMG1, Hydroxymethylglutaryl-CoA reductase (COG1257; EC 1.1.1.34): C427_RS11465 (WP_007635433.1, 391 aa), C427_RS16270 (WP_007642262.1, 391 aa)
  (R)-mevalonate + 2 NADP(+) + CoA = (3S)-3-hydroxy-3-methylglutaryl-CoA + 2 NADPH + 2 H(+)
- Idi, Isopentenyldiphosphate isomerase (COG1443; EC 5.3.3.2): C427_RS07870 (WP_007636117.1, 182 aa)
  isopentenyl diphosphate = dimethylallyl diphosphate
- LldD, Isopentenyl-diphosphate delta-isomerase (COG1304; EC 5.3.3.2): C427_RS09510 (WP_007638445.1, 383 aa), C427_RS09630 (WP_007638514.1, 382 aa)
  isopentenyl diphosphate = dimethylallyl diphosphate
- Dxr, 1-deoxy-D-xylulose 5-phosphate reductoisomerase (COG0743; EC 1.1.1.267): C427_RS17310 (WP_007641205.1, 402 aa)
  2-C-methyl-D-erythritol 4-phosphate + NADP(+) = 1-deoxy-D-xylulose 5-phosphate + NADPH + H(+)
- IspA, Geranylgeranyl pyrophosphate synthase (COG0142; EC 2.5.1.10): C427_RS07895 (WP_007636128.1, 285 aa), C427_RS16295 (WP_007642247.1, 296 aa), C427_RS21015 (WP_007642950.1, 323 aa)
  isopentenyl diphosphate + (2E)-geranyl diphosphate = (2E,6E)-farnesyl diphosphate + diphosphate
- IspD, 2-C-methyl-D-erythritol 4-phosphate cytidylyltransferase (COG1211; EC 2.7.7.60): C427_RS20945 (WP_007643013.1, 238 aa)
  2-C-methyl-D-erythritol 4-phosphate + CTP + H(+) = 4-CDP-2-C-methyl-D-erythritol + diphosphate
- IspF, 2-C-methyl-D-erythritol 2,4-cyclodiphosphate synthase (COG0245; EC 4.6.1.12): C427_RS20950 (WP_007643011.1, 164 aa)
  4-CDP-2-C-methyl-D-erythritol 2-phosphate = 2-C-methyl-D-erythritol 2,4-cyclic diphosphate + CMP
- IspG, 4-hydroxy-3-methylbut-2-enyl diphosphate synthase IspG/GcpE (COG0821; EC 1.17.7.1;EC 1.17.7.3): C427_RS15950 (WP_007637721.1, 372 aa)
  (2E)-4-hydroxy-3-methylbut-2-enyl diphosphate + 2 oxidized [2Fe-2S]-[ferredoxin] + H2O = 2-C-methyl-D-erythritol 2,4-cyclic diphosphate + 2 reduced [2Fe-2S]-[ferredoxin] + H(+); (2E)-4-hydroxy-3-methylbut-2-enyl diphosphate + oxidized [flavodoxin] + H2O + 2 H(+) = 2-C-methyl-D-erythritol 2,4-cyclic diphosphate + reduced [flavodoxin]
- IspH, 4-Hydroxy-3-methylbut-2-enyl diphosphate reductase IspH (COG0761; EC 1.17.7.4): C427_RS06845 (WP_007643864.1, 314 aa)
  (1) isopentenyl diphosphate + 2 oxidized [2Fe-2S]-[ferredoxin] + H2O = (2E)-4-hydroxy-3-methylbut-2-enyl diphosphate + 2 reduced [2Fe-2S]-[ferredoxin] + 2 H(+). (2) dimethylallyl diphosphate + 2 oxidized [2Fe-2S]-[ferredoxin] + H2O = (2E)-4-hydroxy-3-methylbut-2-enyl diphosphate + 2 reduced [2Fe-2S]-[ferredoxin] + 2 H(+)
Not found in this genome: DAK1 (COG2376), GldA (COG0371), PksG (COG3425), ERG12 (COG1577), ERG8 (COG3890), MVD1 (COG3407), IspE (COG1947)
